Organism: Utricularia gibba
Source: MapMan bin assignment (PLAZA 5.0)

Genes assigned to this bin (2):
- unitig_899.g15476
- unitig_32.g11529

MapMan bin: Protein biosynthesis > ribosome biogenesis > small ribosomal subunit (SSU) > SSU proteome > component RPS2
Identifier: 17.1.3.1.2
Parent bin: Protein biosynthesis > ribosome biogenesis > small ribosomal subunit (SSU) > SSU proteome
